(R)-pantothenate biosynthesis in Oryzomonas japonica

Class: Cofactor biosynthesis. Proteins placed by automatic annotation (unreviewed entries).

Sub-pathway: (R)-pantoate from 3-methyl-2-oxobutanoate
Step 1 of 2: 3-methyl-2-oxobutanoate hydroxymethyltransferase (EC 2.1.2.11). Genes: panB (F6V25_10115, A0A7J4ZQX1)
  (6R)-5,10-methylene-5,6,7,8-tetrahydrofolate + 3-methyl-2-oxobutanoate + H2O = 2-dehydropantoate + (6S)-5,6,7,8-tetrahydrofolate [RHEA:11824]
Step 2 of 2: 2-dehydropantoate 2-reductase (EC 1.1.1.169). Genes: F6V25_15110 (A0A7J4ZM58)
  (R)-pantoate + NADP(+) = 2-dehydropantoate + NADPH + H(+) [RHEA:16233]

Sub-pathway: beta-alanine from L-aspartate
Step 1 of 1: aspartate 1-decarboxylase (EC 4.1.1.11). Genes: panD (F6V25_10125, A0A7J4ZRD5)
  L-aspartate + H(+) = beta-alanine + CO2 [RHEA:19497]

Sub-pathway: (R)-pantothenate from (R)-pantoate and beta-alanine
Step 1 of 1: pantoate--beta-alanine ligase (AMP-forming) (EC 6.3.2.1). Genes: panC (F6V25_10120, A0A7J4ZQQ5)
  (R)-pantoate + beta-alanine + ATP = (R)-pantothenate + AMP + diphosphate + H(+) [RHEA:10912]
